Clusters of the STRING functional association network
Organism: Listeria innocua Clip11262
Each line gives the genes, then the name.

lin1742, lin1743, lin1744, lin1745, lin1747, lin1748, lin1749, lin1750, lin1751, lin1752, lin1753, lin1754, lin1755, lin1756, lin1757, lin1758, lin1759 -> Mixed, incl. Primosome complex, and DNA recombination
lin1747, lin1748, lin1749, lin1750, lin1751, lin1752, lin1753, lin1754, lin1755, lin1756, lin1757, lin1758 -> Mixed, incl. Primosome complex, and AAA domain, group 15
lin1752, lin1753, lin1754, lin1755, lin1756 -> Mixed, incl. AAA domain, group 15, and RecT family
lin1747, lin1748, lin1749, lin1750, lin1751 -> Mixed, incl. DNA recombination
lin1240, lin1241, lin1242, lin1243, lin1244, lin1245, lin1246, lin1247, lin1248, lin1249, lin1250, lin1252, lin1253, lin1254, lin1255, lin1256 -> Mostly uncharacterized, incl. Primosome complex, and Rad50/SbcC-type AAA domain
lin1240, lin1241, lin1242, lin1243, lin1244, lin1245, lin1246, lin1247, lin1248, lin1249, lin1250 -> Mixed, incl. Primosome complex, and Rad50/SbcC-type AAA domain
lin1241, lin1242, lin1243, lin1244, lin1245 -> Mixed, incl. Rad50/SbcC-type AAA domain, and RecT family
lin1246, lin1247, lin1248, lin1249, lin1250 -> Mixed, incl. DNA recombination
mfd, uvrC, lin1813, uvrA, uvrB -> Excinuclease repair complex
lin1252, lin1253, lin1254, lin1255, lin1256 -> Mixed, incl. Integrase, catalytic domain, and Homeobox-like domain superfamily
lin0131, lin0132, lin0133, lin0140, lin0142 -> Fibronectin type 3 domain, and RmlC-like jelly roll fold
lin1084, lin1085, lin1086, lin1087, lin1088, lin1089 -> Mixed, incl. Protein of unknown function (DUF3130, and LXG domain
lin1300, lin1301, lin1302, lin1303, lin1304 -> Peptidase M10A, and Signal
dnaI, dnaB, lin1597, lin1598, mutM, polA -> Mixed, incl. Zinc-finger, and 5-3 exonuclease
dnaA, lin0004, RecF, gyrB, gyrA -> DNA topoisomerase, type IIA-like domain superfamily, and Trp repressor/replication initiator
lin0408, lin1190, lin1797, lin1894, nth -> DNA N-glycosylase activity
lin1564, lin1565, lin1566, ruvB, ruvA -> Holliday junction helicase complex, and Queuosine biosynthesis
lin0842, lin1862, lin1863, lin1864, gatB, gatA, gatC, lin1869, lin1870, pcrA, ansB-2 -> Mixed, incl. glutaminyl-tRNA synthase (glutamine-hydrolyzing) activity, and Nucleotide excision repair
lin0842, gatB, gatA, gatC, ansB-2 -> glutaminyl-tRNA synthase (glutamine-hydrolyzing) activity, and Amidase
miaA, lin1333, lin1334, lin1335, glnR, glnA, lin1338 -> Mixed, incl. GTPase HflX, and LSM domain superfamily
lin1497, lin1499, lin1501, lin1502, lin1503, lin1504, lin1505, lin1507, lin1508, lin1664, lin2125 -> Mixed, incl. Acid phosphatase homologues, and Ribosome biogenesis
lin1497, lin1499, lin1502, lin1503, lin1504 -> Mixed, incl. HDIG domain, and K Homology domain, type 2
lin1308, lin1309, lin1310, lin1311, rnhB, gid, codV, clpQ, clpY, codY, lin1320, lin1321, lin1322, lin2069 -> Mixed, incl. Peptidase S26, and DNA integration
gid, codV, clpQ, clpY, codY -> Peptidase complex, and DNA integration
lin1308, lin1309, lin1310, lin1311, rnhB -> Peptidase S26, and Ribonuclease HII
lin0229, lin0261, lin0262, lin0263, clpC, lin0266, lin0267, lin0268, cysS, lin0272, lin0273, lin0274, sigH, lin0279, lin1354, lin1388, lin1389, lin1390, lin1391, lin1395, lin1396, lin1398, lin1399, lin1400, cspL, tktB, lin1403, lin1412 -> Mixed, incl. Terpenoid metabolic process, and DNA catabolic process
lin0229, lin0261, lin0262, lin0263, clpC, lin0266, lin0267, lin0268, cysS, lin0272, lin0273, lin0274, sigH, lin1354, tktB -> Mixed, incl. Isoprene biosynthesis, and UVR domain
lin0261, lin0262, lin0263, clpC, lin0266, cysS, lin0272, lin0273, lin0274, sigH -> Mixed, incl. UVR domain, and Ribonuclease III family
lin0261, lin0262, lin0263, clpC, lin0266 -> UVR domain, and TRAM domain
cysS, lin0272, lin0273, lin0274, sigH -> Mixed, incl. Ribonuclease III family, and Helix-turn-helix domain
lin0229, lin0267, lin0268, lin1354, tktB -> Isoprene biosynthesis
lin1388, lin1389, lin1390, lin1391, lin1395, lin1396, lin1398, lin1399, lin1400, cspL, lin1403, lin1412 -> Mixed, incl. DNA catabolic process, and NusB family
lin1395, lin1396, lin1398, lin1399, lin1400 -> DNA catabolic process, and NusB family
lin1388, lin1389, lin1390, lin1391, lin1412 -> Mixed, incl. Creatinase, N-terminal, and Rhodanese Homology Domain
lin0008, lin0544, lin0810, lin0884, lin0969, dltD, dltC, dltB, dltA, lin1323, lin1431, lin1433, cinA, lin1688, lin1796, lin1818, lin1865, acpA, fabG, fabD, plsX, lin1924, lin1925, lin1926, lin1927, lin1928, lin1929, lin1977, gpsA, lin2051, lin2273, lin2274, lin2278, lin2279, lin2304, lin2305, ltrC, lin2646, lin2668, lin2948 -> Mixed, incl. Lipid biosynthesis, and Lipoteichoic acid metabolic process
lin0008, lin0544, lin0810, lin0884, lin0969, dltD, dltC, dltB, dltA, lin1323, lin1431, lin1433, cinA, lin1688, lin1796, lin1818, lin1865, acpA, fabG, fabD, plsX, lin1924, gpsA, lin2051, lin2273, lin2274, lin2278, lin2279, lin2304, lin2305, ltrC, lin2646, lin2668, lin2948 -> Mixed, incl. Lipid biosynthesis, and Lipoteichoic acid metabolic process
lin0544, lin0810, lin0884, lin0969, dltD, dltC, dltB, dltA, lin1323, lin1431, lin1796, acpA, fabG, fabD, plsX, lin1924, lin2304, lin2305, lin2668, lin2948 -> Fatty acid biosynthesis, and Lipoteichoic acid metabolic process
lin0810, lin0884, lin0969, lin1323, lin1431, lin1796, acpA, fabG, fabD, plsX, lin1924, lin2304, lin2305, lin2668, lin2948 -> Fatty acid biosynthesis, and Lipid biosynthesis
lin0810, lin0969, lin1431, lin1796, fabG, fabD, lin2304, lin2305, lin2668, lin2948 -> Fatty acid biosynthesis
fabG, fabD, lin2304, lin2305, lin2668 -> Fatty acid synthase activity
